Fatty acid biosynthesis in Corallococcus coralloides DSM 2259

Class: Lipid metabolism. Proteins placed by automatic annotation (unreviewed entries).

Member: enoyl-[acyl-carrier-protein] reductase (NADH) (EC 1.3.1.9). Genes: inhA (COCOR_06568, H8MUP3)
  a 2,3-saturated acyl-[ACP] + NAD(+) = a (2E)-enoyl-[ACP] + NADH + H(+) [RHEA:10240]
Member: beta-ketoacyl-[acyl-carrier-protein] synthase III (EC 2.3.1.180). Genes: fabH3 (COCOR_02624, H8MSF6)
  malonyl-[ACP] + acetyl-CoA + H(+) = 3-oxobutanoyl-[ACP] + CO2 + CoA [RHEA:12080]
Member: 3-oxoacyl-[acyl-carrier-protein] reductase (EC 1.1.1.100). Genes: fabG (COCOR_02626, H8MTT5)
  a (3R)-hydroxyacyl-[ACP] + NADP(+) = a 3-oxoacyl-[ACP] + NADPH + H(+) [RHEA:17397]
Member: beta-ketoacyl-[acyl-carrier-protein] synthase I (EC 2.3.1.41); beta-ketoacyl-[acyl-carrier-protein] synthase II (EC 2.3.1.179). Genes: fabF1 (COCOR_02496, H8MQU6), fabF (COCOR_02628, H8MTT7)
  a fatty acyl-[ACP] + malonyl-[ACP] + H(+) = a 3-oxoacyl-[ACP] + holo-[ACP] + CO2 [RHEA:22836]
  (9Z)-hexadecenoyl-[ACP] + malonyl-[ACP] + H(+) = 3-oxo-(11Z)-octadecenoyl-[ACP] + holo-[ACP] + CO2 [RHEA:55040]
Other members. Genes: acpP1 (COCOR_05853, H8MH20), accB1 (COCOR_06268, H8MQ35), acpP (COCOR_02627, H8MTT6)
